Organism: Cynara cardunculus var. scolymus

Inferred computationally, by protein orthology, from the curated rice pathway; names of forms and residue numbers follow that pathway's proteins.

Steps (the source gives no order; links and order are inferred where one step's product is used by another):

(1) Desaturation of Naringenin
naringenin + 2OG + O2 => apigenin + SUCCA + H2O + CO2
Location: cytosol
Catalysed by: Ccrd_003338, flavone synthase activity (EC 1.14.20.5)
Where:
  naringenin = (S)-naringenin
  2OG = 2-oxoglutarate(2-)
  SUCCA = succinate(2-)
Next: step 2

(2) Conversion of apigenein to luteolin
NADPH + apigenin + O2 => H2O + luteolin + NADP+
Location: cytosol

(3) Conversion of chrysoeriol to selgin
Chrysoeriol + O2 + NADPH => H2O + Selgin + NADP+
Location: cytosol
Catalysed by: Ccrd_022494 [endoplasmic reticulum membrane], flavonoid 3'-monooxygenase activity (EC 1.14.14.82)
Where:
  Chrysoeriol = 4',5,7-trihydroxy-3'-methoxyflavone
  Selgin = 3'-O-methyltricetin

Participating genes (2): Ccrd_003338, Ccrd_022494

Pathway: Tricin biosynthesis
Plant Reactome R-CCD-9609573; GO: flavonoid biosynthetic process (GO:0009813)

Parent pathway: Secondary metabolism